Pentose and glucuronate interconversions in Asticcacaulis excentricus CB 48
Subsystem of EMBL GEMs Asticcacaulis excentricus CB 48, a genome-scale metabolic model of Asticcacaulis excentricus CB 48. It holds 3 reactions and 2 genes.
The model file names no subsystems; reactions are grouped by the subsystem or pathway that their identifiers have in BiGG, VMH, KEGG or MetaCyc, so a group may be only a fragment of its pathway.

1. Alpha-N-arabinofuranosidase (ABFA)
   2 H2O + Alpha-L-Arabinan (3 subunits) => 3 L-Arabinose  (extracellular space)
   Genes: WP_013480767.1

2. Ribitol transport in via proton symporter (Rbtt2)
   H+ [extracellular space] + Ribitol [extracellular space] => H+ [cytosol] + Ribitol [cytosol]

3. Ribitol dehydrogenase (RBTDG), EC 1.1.1.56
   NAD+ + Ribitol <=> H+ + NADH + D-Ribulose  (cytosol)
   Genes: WP_013480164.1